AGORA2 Clostridium botulinum A3 str Loch Maree: Pyrimidine catabolism
Organism: Clostridium botulinum A3 str Loch Maree
18 reactions and 23 genes.

1. dCMP deaminase irreversible
   dCMP + H2O + H+ -> dUMP + Ammonium  (cytosol)
   Genes: CLK_RS00865

2. 5-Nucleotidase (dUMP), EC 3.1.3.5, 3.1.3.89
   dUMP + H2O -> Deoxyuridine + phosphate  (cytosol)
   Genes: WP_041173588.1 or CLK_RS01340

3. dCTP aminohydrolase (dUMP-forming)
   dCTP + 2 H2O -> dUMP + Ammonium + Diphosphate  (cytosol)
   Genes: CLK_RS16995 or WP_003357963.1 or CLK_RS14685 or WP_012344438.1 or WP_012342065.1

4. NAD dependent dihydoorotic acid dehydrogenase
   (S)-dihydroorotate + NAD+ -> H+ + NADH + Orotate  (cytosol)
   Genes: 498214.7.3544_11.peg or 498214.7.3545_10.peg

5. Dihydropyrimidinase (5, 6-Dihydrouracil), EC 3.5.2.2
   5,6-dihydrouracil + H2O -> N-carbamoyl-beta-alaninate + H+  (cytosol)
   Genes: WP_012342468.1 or (CLK_RS04275 or CLK_RS01520)

6. Dihydropyrimidinase (Dihydrothymine), EC 3.5.2.2
   5,6-dihydrothymine + H2O -> 3-Ureidoisobutyrate + H+  (cytosol)
   Genes: WP_012342468.1 or (CLK_RS04275 or CLK_RS01520)

7. Dihydrouracil Dehydrogenase (NADP), EC 1.3.1.2
   5,6-dihydrouracil + NADP+ <-> H+ + NADPH + uracil  (cytosol)
   Genes: CLK_RS14070

8. Pyrimidine-Nucleoside Phosphorylase (Uracil), EC 2.4.2.2, 2.4.2.3
   phosphate + Uridine <-> alpha-D-Ribose 1-phosphate + uracil  (cytosol)
   Genes: CLK_RS09380 or WP_012342390.1

9. pyrimidine nucleoside phosphorylase cytosine, EC 2.4.2.2
   cytosine + alpha-D-Ribose 1-phosphate <-> Cytidine + phosphate  (cytosol)
   Genes: CLK_RS09380 or WP_012342390.1

10. Cytidine Deaminase, EC 3.5.4.5
   Cytidine + H2O + H+ -> Ammonium + Uridine  (cytosol)
   Genes: (WP_012344438.1 or CLK_RS14685 or WP_012342065.1 or CLK_RS16995 or WP_003357963.1) or CLK_RS06225

11. Dihydrothymin Dehydrogenase (NADP), EC 1.3.1.2
   5,6-dihydrothymine + NADP+ <-> H+ + NADPH + Thymine  (cytosol)
   Genes: CLK_RS14070

12. DUTP Diphosphatase, EC 3.6.1.-, 3.6.1.23, 3.6.1.9
   dUTP + H2O -> dUMP + H+ + Diphosphate  (cytosol)
   Genes: CLK_RS06550 or (WP_012344029.1 or WP_012342451.1 or CLK_RS01805 or CLK_RS02270)

13. 5-Nucleotidase (dCMP), EC 3.1.3.5, 3.1.3.89
   dCMP + H2O -> Deoxycytidine + phosphate  (cytosol)
   Genes: WP_041173588.1

14. Deoxycytidine Deaminase, EC 3.5.4.5
   Deoxycytidine + H2O + H+ -> Deoxyuridine + Ammonium  (cytosol)
   Genes: (WP_003357963.1 or CLK_RS16995 or WP_012342065.1 or WP_012344438.1 or CLK_RS14685) or CLK_RS06225

15. 5-Nucleotidase (CMP), EC 3.1.3.5, 3.1.3.91
   CMP + H2O -> Cytidine + phosphate  (cytosol)
   Genes: WP_041173588.1

16. 5-Nucleotidase (dTMP), EC 3.1.3.35, 3.1.3.5, 3.1.3.89
   dTMP + H2O -> phosphate + Thymidine  (cytosol)
   Genes: WP_041173588.1

17. P1,P4-Bis(5-nucleosyl)-tetraphosphate nucleotidohydrolase, EC 3.6.1.17
   H2O + P1,P4-Bis(5-uridyl) tetraphosphate; UppppU <-> 2 H+ + UMP + UTP  (cytosol)
   Genes: CLK_RS06960

18. 5-Nucleotidase (UMP), EC 3.1.3.5
   H2O + UMP -> phosphate + Uridine  (cytosol)
   Genes: WP_041173588.1